Chorismate biosynthesis in Geobacter pickeringii

Class: Metabolic intermediate biosynthesis. Proteins placed by automatic annotation (unreviewed entries).

Sub-pathway: chorismate from D-erythrose 4-phosphate and phosphoenolpyruvate
Step 1 of 7: 3-deoxy-7-phosphoheptulonate synthase (EC 2.5.1.54). Genes: GPICK_10595 (A0A0B5BGU9)
  D-erythrose 4-phosphate + phosphoenolpyruvate + H2O = 7-phospho-2-dehydro-3-deoxy-D-arabino-heptonate + phosphate [RHEA:14717]
Step 2 of 7: 3-dehydroquinate synthase (EC 4.2.3.4). Genes: aroB (GPICK_05555, A0A0B5BFT1)
  7-phospho-2-dehydro-3-deoxy-D-arabino-heptonate = 3-dehydroquinate + phosphate [RHEA:21968]
Step 3 of 7: 3-dehydroquinate dehydratase (EC 4.2.1.10). Genes: aroQ (GPICK_05570, A0A0B5B8C6)
  3-dehydroquinate = 3-dehydroshikimate + H2O [RHEA:21096]
Step 4 of 7: shikimate dehydrogenase (NADP(+)) (EC 1.1.1.25). Genes: aroE (GPICK_08610, A0A0B5BA01)
  shikimate + NADP(+) = 3-dehydroshikimate + NADPH + H(+) [RHEA:17737]
Step 5 of 7: shikimate kinase (EC 2.7.1.71). Genes: aroK (GPICK_05550, A0A0B5BEE9)
  shikimate + ATP = 3-phosphoshikimate + ADP + H(+) [RHEA:13121]
Step 6 of 7: 3-phosphoshikimate 1-carboxyvinyltransferase (EC 2.5.1.19). Genes: aroA (GPICK_03730, A0A0B5BJY6)
  3-phosphoshikimate + phosphoenolpyruvate = 5-O-(1-carboxyvinyl)-3-phosphoshikimate + phosphate [RHEA:21256]
Step 7 of 7: chorismate synthase (EC 4.2.3.5). Genes: aroC (GPICK_05545, A0A0B5BCU3)
  5-O-(1-carboxyvinyl)-3-phosphoshikimate = chorismate + phosphate [RHEA:21020]
